Organism: Spirosoma montaniterrae. Proteins placed by automatic annotation (unreviewed entries).

Sub-pathway: glycine from L-serine
Step 1 of 1: glycine hydroxymethyltransferase (EC 2.1.2.1). Genes: glyA (AWR27_18595, A0A1P9X0L5)
  (6R)-5,10-methylene-5,6,7,8-tetrahydrofolate + glycine + H2O = (6S)-5,6,7,8-tetrahydrofolate + L-serine [RHEA:15481]

Pathway: glycine biosynthesis (amino-acid biosynthesis) in Spirosoma montaniterrae.
